# Phytohormone action > salicylic acid > conjugation and degradation > UDP-dependent glycosyl transferase

Organism: Brassica napus
Source: MapMan bin assignment (PLAZA 5.0)

Genes assigned to this bin (9):
- A03p24540
- C04p04780
- A03p24530
- A03p24500
- C03p29230
- C04p04770
- A03p24510
- C03p29200
- C03p29280

Identifier: 11.8.3.3
Parent bin: Phytohormone action > salicylic acid > conjugation and degradation
